Pathway: Protein export - Kwoniella shivajii
KEGG pathway ksh03060
Organism: Kwoniella shivajii (Eukaryotes > Fungi > Basidiomycetes > Tremellomycetes)
Derived from the reference map by orthology, which does not show that the pathway is active here.
Class: Genetic Information Processing > Folding, sorting and degradation

Genes
- IL334_006678 (87958808): (RefSeq) uncharacterized protein [K03217]
- IL334_005364 (87957495): (RefSeq) signal recognition particle protein SRP54 [K03106; EC 3.6.5.4]
- IL334_003790 (87955921): (RefSeq) protein transporter SEC61 subunit alpha [K10956]
- IL334_003691 (87955822): (RefSeq) uncharacterized protein [K09481]
- IL334_003151 (87955282): (RefSeq) protein translocase SEC61 complex gamma subunit, archaeal and eukaryotic [K07342]
- IL334_003785 (87955916): (RefSeq) uncharacterized protein [K12275]
- IL334_002811 (87954942): (RefSeq) uncharacterized protein [K09540]
- IL334_004960 (87957091): (RefSeq) chaperone DnaK [K09490; EC 5.6.1.10]
- IL334_006077 (87958207): (RefSeq) uncharacterized protein [K03109]
- IL334_006841 (87958971): (RefSeq) uncharacterized protein [K03104]
- IL334_004026 (87956157): (RefSeq) uncharacterized protein [K03108]
- IL334_000440 (87952571): (RefSeq) uncharacterized protein [K03107]
- IL334_001553 (87953684): (RefSeq) uncharacterized protein [K03105]
- IL334_007789 (87959919): (RefSeq) uncharacterized protein [K13431]
- IL334_003917 (87956048): (RefSeq) uncharacterized protein [K12272]
- IL334_000458 (87952589): (RefSeq) ATPase GET3 [K01551; EC 7.3.2.7, 7.3.-.-]
- IL334_007683 (87959813): (RefSeq) uncharacterized protein [K23387]
- IL334_003443 (87955574): (RefSeq) uncharacterized protein [K16365]
- IL334_005583 (87957714): (RefSeq) uncharacterized protein [K22384]
- IL334_002046 (87954177): (RefSeq) uncharacterized protein [K22386]
- IL334_004371 (87956502): (RefSeq) uncharacterized protein [K27164]
- IL334_002853 (87954984): (RefSeq) uncharacterized protein [K27165]
- IL334_004144 (87956275): (RefSeq) uncharacterized protein [K12946; EC 3.4.-.-]
- IL334_005689 (87957819): (RefSeq) uncharacterized protein [K12947; EC 3.4.-.-]
- IL334_004961 (87957092): (RefSeq) uncharacterized protein [K12948; EC 3.4.-.-]
- IL334_001746 (87953877): (RefSeq) signal peptidase I [K13280; EC 3.4.21.89]
- IL334_001017 (87953148): (RefSeq) signal peptidase I [K09647; EC 3.4.21.-]
- IL334_004261 (87956392): (RefSeq) uncharacterized protein [K09648; EC 3.4.21.-]
- IL334_002360 (87954491)
